flavonol glucosylation I

Organism: Zea mays
Source: MaizeCyc Gramene table (computationally predicted pathway/genome database)

Reactions in order:
1. UDP-α-D-glucose + kaempferol => kaempferol-3-glucoside + UDP + H+ (EC 2.4.1.91; RXN1F-461)
   enzyme: Trans-zeatin O-beta-D-glucosyltransferase, encoded by GBWI-58291, GBWI-78294, GBWI-77564, GBWI-58283, GBWI-72891, GBWI-86115, GBWI-63850, GBWI-79976, GBWI-81591, GBWI-67054, GBWI-57703, GBWI-63852, GBWI-62595, GBWI-80924, GBWI-76339, GBWI-80164, GBWI-67053, GBWI-66756, GBWI-72534, GBWI-67064, GBWI-67055, GBWI-85208, GBWI-72016, GBWI-51286, GBWI-69394, GBWI-80923, GBWI-51369, GBWI-60161, GBWI-69402, GBWI-62921, GBWI-74655, GBWI-69129, GBWI-67062, GBWI-67058, GBWI-73419, GBWI-58846, GBWI-78108, GBWI-62997, GBWI-76757, GBWI-76341, GBWI-81099, GBWI-50893, GBWI-53263, GBWI-66824, GBWI-60003, GBWI-50426, GBWI-67057, GBWI-60162, GBWI-60004, GBWI-73420, GBWI-73421, GBWI-67063, GBWI-57705, GBWI-68952, GBWI-63851, GBWI-82773, GBWI-53736, GBWI-81880, GBWI-55911, GBWI-58284, GBWI-81678, GBWI-58405, GBWI-80168, GBWI-72535, GBWI-67068, GBWI-68947
   enzyme: Flavonol 7-O-beta-glucosyltransferase, encoded by GBWI-56062, GBWI-82015, GBWI-60006, GBWI-63715, GBWI-56061, GBWI-50926, GBWI-63713, GBWI-60007, GBWI-57707, GBWI-73333, GBWI-51517, GBWI-56141, GBWI-87397
   enzyme: Flavonol 3-O-glucosyltransferase, encoded by GBWI-71806, GBWI-49042
2. quercetin + UDP-α-D-glucose => UDP + quercetin-3-O-β-D-glucoside + H+ (EC 2.4.1.91; RXN1F-462)
   enzyme: Trans-zeatin O-beta-D-glucosyltransferase, encoded by GBWI-58291, GBWI-78294, GBWI-77564, GBWI-58283, GBWI-72891, GBWI-86115, GBWI-63850, GBWI-79976, GBWI-81591, GBWI-67054, GBWI-57703, GBWI-63852, GBWI-62595, GBWI-80924, GBWI-76339, GBWI-80164, GBWI-67053, GBWI-66756, GBWI-72534, GBWI-67064, GBWI-67055, GBWI-85208, GBWI-72016, GBWI-51286, GBWI-69394, GBWI-80923, GBWI-51369, GBWI-60161, GBWI-69402, GBWI-62921, GBWI-74655, GBWI-69129, GBWI-67062, GBWI-67058, GBWI-73419, GBWI-58846, GBWI-78108, GBWI-62997, GBWI-76757, GBWI-76341, GBWI-81099, GBWI-50893, GBWI-53263, GBWI-66824, GBWI-60003, GBWI-50426, GBWI-67057, GBWI-60162, GBWI-60004, GBWI-73420, GBWI-73421, GBWI-67063, GBWI-57705, GBWI-68952, GBWI-63851, GBWI-82773, GBWI-53736, GBWI-81880, GBWI-55911, GBWI-58284, GBWI-81678, GBWI-58405, GBWI-80168, GBWI-72535, GBWI-67068, GBWI-68947
   enzyme: Flavonol 7-O-beta-glucosyltransferase, encoded by GBWI-56062, GBWI-82015, GBWI-60006, GBWI-63715, GBWI-56061, GBWI-50926, GBWI-63713, GBWI-60007, GBWI-57707, GBWI-73333, GBWI-51517, GBWI-56141, GBWI-87397
   enzyme: Flavonol 3-O-glucosyltransferase, encoded by GBWI-71806, GBWI-49042
3. UDP-α-D-glucose + a flavonol => UDP + a flavonol-3-O-β-D-glucoside + H+ (EC 2.4.1.91; FLAVONOL-3-O-GLUCOSYLTRANSFERASE-RXN)
   enzyme: Trans-zeatin O-beta-D-glucosyltransferase, encoded by GBWI-58291, GBWI-78294, GBWI-77564, GBWI-58283, GBWI-72891, GBWI-86115, GBWI-63850, GBWI-79976, GBWI-81591, GBWI-67054, GBWI-57703, GBWI-63852, GBWI-62595, GBWI-80924, GBWI-76339, GBWI-80164, GBWI-67053, GBWI-66756, GBWI-72534, GBWI-67064, GBWI-67055, GBWI-85208, GBWI-72016, GBWI-51286, GBWI-69394, GBWI-80923, GBWI-51369, GBWI-60161, GBWI-69402, GBWI-62921, GBWI-74655, GBWI-69129, GBWI-67062, GBWI-67058, GBWI-73419, GBWI-58846, GBWI-78108, GBWI-62997, GBWI-76757, GBWI-76341, GBWI-81099, GBWI-50893, GBWI-53263, GBWI-66824, GBWI-60003, GBWI-50426, GBWI-67057, GBWI-60162, GBWI-60004, GBWI-73420, GBWI-73421, GBWI-67063, GBWI-57705, GBWI-68952, GBWI-63851, GBWI-82773, GBWI-53736, GBWI-81880, GBWI-55911, GBWI-58284, GBWI-81678, GBWI-58405, GBWI-80168, GBWI-72535, GBWI-67068, GBWI-68947
   enzyme: Flavonol 7-O-beta-glucosyltransferase, encoded by GBWI-56062, GBWI-82015, GBWI-60006, GBWI-63715, GBWI-56061, GBWI-50926, GBWI-63713, GBWI-60007, GBWI-57707, GBWI-73333, GBWI-51517, GBWI-56141, GBWI-87397
   enzyme: Flavonol 3-O-glucosyltransferase, encoded by GBWI-71806, GBWI-49042

Genes (81): GBWI-58291, GBWI-78294, GBWI-77564, GBWI-58283, GBWI-72891, GBWI-86115, GBWI-63850, GBWI-79976, GBWI-56062, GBWI-82015, GBWI-81591, GBWI-67054, GBWI-57703, GBWI-63852, GBWI-62595, GBWI-80924, GBWI-76339, GBWI-60006, GBWI-80164, GBWI-67053, GBWI-66756, GBWI-72534, GBWI-63715, GBWI-67064, GBWI-67055, GBWI-85208, GBWI-72016, GBWI-51286, GBWI-69394, GBWI-80923, GBWI-51369, GBWI-60161, GBWI-69402, GBWI-62921, GBWI-74655, GBWI-69129, GBWI-67062, GBWI-67058, GBWI-71806, GBWI-56061, GBWI-73419, GBWI-58846, GBWI-78108, GBWI-62997, GBWI-76757, GBWI-76341, GBWI-50926, GBWI-81099, GBWI-50893, GBWI-53263, GBWI-66824, GBWI-49042, GBWI-63713, GBWI-60003, GBWI-50426, GBWI-67057, GBWI-60162, GBWI-60007, GBWI-60004, GBWI-73420, GBWI-73421, GBWI-67063, GBWI-57705, GBWI-68952, GBWI-63851, GBWI-82773, GBWI-57707, GBWI-73333, GBWI-53736, GBWI-81880, GBWI-51517, GBWI-55911, GBWI-58284, GBWI-56141, GBWI-81678, GBWI-87397, GBWI-58405, GBWI-80168, GBWI-72535, GBWI-67068, GBWI-68947

Identifier: PWY-6360
Pathway class: Flavonol Biosynthesis
Expected taxonomic range: Citrus
References: PMID 19733370, 10973093, 11042215

Summary (from the reference record of this pathway):
Glucosylation is an important and regular modification reaction in plant metabolism. The attachment of sugar molecules enables several strategies; it is protective, stabilizing and adds properties such as solubility for transport of molecules. The glycosylation and its products aid in plant defense and stress tolerance [PMID 10973093]. In this pathway, we detail the glucosylation reactions that occur in Citrus plants, which accumulate high concentrations of flavonoids, particularly the characteristic flavanone and flavone glycosides. The glucosyltransferases (GT) are the enzymes that catalyze the formation of glycosides. They transfer a UDP-D-glucose to an acceptor molecule. The GT's involved in secondary metabolism are very diverse and share identity only with the sequence that contains the 'plant secondary product glucosyltransferase' (PSPG) box. This sequence is the UDP binding moiety of the protein. The 99 putative GT's in Arabodospis genome share identity only at the PSGB box region accounting for 30% and less sequence identity [PMID 11042215]. The Citrus GT depicted in the above pathway glycosylates the flavonol aglycones kaempferol, a quercetin, and myricetin [PMID 19733370].
